Peptidoglycan biosynthesis in Roseovarius halotolerans

Class: Cell wall biogenesis. Proteins placed by automatic annotation (unreviewed entries).

Member: D-alanine--D-alanine ligase (EC 6.3.2.4). Genes: ddlB (ROH8110_02350, A0A1X6Z8V0)
  2 D-alanine + ATP = D-alanyl-D-alanine + ADP + phosphate + H(+) [RHEA:11224]
Member: UDP-N-acetylmuramate dehydrogenase (EC 1.3.1.98). Genes: murB (ROH8110_02351, A0A1X6Z9B6)
  UDP-N-acetyl-alpha-D-muramate + NADP(+) = UDP-N-acetyl-3-O-(1-carboxyvinyl)-alpha-D-glucosamine + NADPH + H(+) [RHEA:12248]
Member: glutamate racemase (EC 5.1.1.3). Genes: murI (ROH8110_00867, A0A1X6YIC9)
  L-glutamate = D-glutamate [RHEA:12813]
Member: UDP-N-acetylmuramoyl-L-alanine--D-glutamate ligase (EC 6.3.2.9). Genes: murD (ROH8110_02359, A0A1X6ZBI8)
  UDP-N-acetyl-alpha-D-muramoyl-L-alanine + D-glutamate + ATP = UDP-N-acetyl-alpha-D-muramoyl-L-alanyl-D-glutamate + ADP + phosphate + H(+) [RHEA:16429]
Member: UDP-N-acetylglucosamine 1-carboxyvinyltransferase (EC 2.5.1.7). Genes: murA (ROH8110_03119, A0A1X6ZNP5)
  phosphoenolpyruvate + UDP-N-acetyl-alpha-D-glucosamine = UDP-N-acetyl-3-O-(1-carboxyvinyl)-alpha-D-glucosamine + phosphate [RHEA:18681]
Member: UDP-N-acetylmuramate--L-alanine ligase (EC 6.3.2.8). Genes: murC (ROH8110_02355, A0A1X6Z9J0)
  UDP-N-acetyl-alpha-D-muramate + L-alanine + ATP = UDP-N-acetyl-alpha-D-muramoyl-L-alanine + ADP + phosphate + H(+) [RHEA:23372]
Member: UDP-N-acetylmuramoyl-L-alanyl-D-glutamate--2,6-diaminopimelate ligase (EC 6.3.2.13). Genes: murE (ROH8110_02362, A0A1X6Z938)
  UDP-N-acetyl-alpha-D-muramoyl-L-alanyl-D-glutamate + meso-2,6-diaminopimelate + ATP = UDP-N-acetyl-alpha-D-muramoyl-L-alanyl-gamma-D-glutamyl-meso-2,6-diaminopimelate + ADP + phosphate + H(+) [RHEA:23676]
Member: peptidoglycan glycosyltransferase (EC 2.4.99.28). Genes: mrcA (ROH8110_01021, A0A1X6YLB9), pbpG_1 (ROH8110_02167, A0A1X6Z4B0), mrdB (ROH8110_03125, A0A1X6ZNS6), pbpG_2 (ROH8110_03285, A0A1X6ZRA9)
  [GlcNAc-(1->4)-Mur2Ac(oyl-L-Ala-gamma-D-Glu-L-Lys-D-Ala-D-Ala)](n)-di-trans,octa-cis-undecaprenyl diphosphate + beta-D-GlcNAc-(1->4)-Mur2Ac(oyl-L-Ala-gamma-D-Glu-L-Lys-D-Ala-D-Ala)-di-trans,octa-cis-undecaprenyl diphosphate = [GlcNAc-(1->4)-Mur2Ac(oyl-L-Ala-gamma-D-Glu-L-Lys-D-Ala-D-Ala)](n+1)-di-trans,octa-cis-undecaprenyl diphosphate + di-trans,octa-cis-undecaprenyl diphosphate + H(+) [RHEA:23708]
Member: UDP-N-acetylmuramoyl-tripeptide--D-alanyl-D-alanine ligase (EC 6.3.2.10). Genes: murF (ROH8110_02361, A0A1X6Z9K3)
  D-alanyl-D-alanine + UDP-N-acetyl-alpha-D-muramoyl-L-alanyl-gamma-D-glutamyl-meso-2,6-diaminopimelate + ATP = UDP-N-acetyl-alpha-D-muramoyl-L-alanyl-gamma-D-glutamyl-meso-2,6-diaminopimeloyl-D-alanyl-D-alanine + ADP + phosphate + H(+) [RHEA:28374]
Member: phospho-N-acetylmuramoyl-pentapeptide-transferase (EC 2.7.8.13). Genes: mraY (ROH8110_02360, A0A1X6Z9R1)
  UDP-N-acetyl-alpha-D-muramoyl-L-alanyl-gamma-D-glutamyl-meso-2,6-diaminopimeloyl-D-alanyl-D-alanine + di-trans,octa-cis-undecaprenyl phosphate = di-trans,octa-cis-undecaprenyl diphospho-N-acetyl-alpha-D-muramoyl-L-alanyl-D-glutamyl-meso-2,6-diaminopimeloyl-D-alanyl-D-alanine + UMP [RHEA:28386]
Member: undecaprenyldiphospho-muramoylpentapeptide beta-N-acetylglucosaminyltransferase (EC 2.4.1.227). Genes: murG (ROH8110_02356, A0A1X6Z9P9)
  di-trans,octa-cis-undecaprenyl diphospho-N-acetyl-alpha-D-muramoyl-L-alanyl-D-glutamyl-meso-2,6-diaminopimeloyl-D-alanyl-D-alanine + UDP-N-acetyl-alpha-D-glucosamine = di-trans,octa-cis-undecaprenyl diphospho-[N-acetyl-alpha-D-glucosaminyl-(1->4)]-N-acetyl-alpha-D-muramoyl-L-alanyl-D-glutamyl-meso-2,6-diaminopimeloyl-D-alanyl-D-alanine + UDP + H(+) [RHEA:31227]
Other members. Genes: ybiS (ROH8110_00155, A0A1X6Y7I5), dacC (ROH8110_00432, A0A1X6YBN3), ROH8110_01163 (A0A1X6YMT7), erfK_1 (ROH8110_01660, A0A1X6YWR7), murJ (ROH8110_01657, A0A1X6YZC9), ROH8110_02098 (A0A1X6Z3H5), erfK_2 (ROH8110_02100, A0A1X6Z5K7), ynhG (ROH8110_02497, A0A1X6ZBN6), ROH8110_02499 (A0A1X6ZCH3), erfK_3 (ROH8110_02601, A0A1X6ZE06)
